(S)-allantoin degradation in Frateuria aurantia DSM 6220

Class: Nitrogen metabolism. Proteins placed by automatic annotation (unreviewed entries).

Sub-pathway: (S)-ureidoglycolate from allantoate (aminidohydrolase route)
Step 1 of 1: allantoicase (EC 3.5.3.4). Genes: alc (Fraau_3042, H8L3K1)
  allantoate + H2O = (S)-ureidoglycolate + urea [RHEA:11016]
